DTTP biosynthesis in Flavobacterium cucumis

Class: Pyrimidine metabolism. Proteins placed by automatic annotation (unreviewed entries).

Member: thymidylate synthase (EC 2.1.1.45). Genes: thyA (SAMN05443547_1130, A0A1M7ZVH8)
  dUMP + (6R)-5,10-methylene-5,6,7,8-tetrahydrofolate = 7,8-dihydrofolate + dTMP [RHEA:12104]
